Organism: Chondrus crispus
Source: MapMan bin assignment (Mercator4 X4, Ensembl Plants 39)

Genes assigned to this bin (2):
- CHC_T00000990001 (hypothetical protein)
- CHC_T00008422001 (magnesium chelatase subunit H)

MapMan bin: Phytohormones > abscisic acid > perception and signalling > membrane-localized receptors > ABAR chloroplast envelope-localized receptor
Identifier: 11.1.2.2.1
Parent bin: Phytohormones > abscisic acid > perception and signalling > membrane-localized receptors
